A KEGG organism pathway
Organism: Corynebacterium kalinowskii (Prokaryotes > Bacteria > Actinomycetota > Corynebacterium)
The steps and any description are KEGG's general ones. This genome's genes are matched to them by orthology.

Reactions:
- Benzoyl phosphate => Benzoate. Benzoyl phosphate + H2O <=> Benzoate + Orthophosphate (R01421, EC 3.6.1.7). Catalysed by acylphosphatase: acyP (CKALI_07265).
- Crotonoyl-CoA => (S)-3-Hydroxybutanoyl-CoA. (S)-3-Hydroxybutanoyl-CoA <=> Crotonoyl-CoA + H2O (R03026, EC 4.2.1.17). Catalysed by enoyl-CoA hydratase: echA1 (CKALI_01230).
- Thiobenzamide => Thiobenzamide S-oxide. Thiobenzamide + Oxygen + NADPH + H+ <=> Thiobenzamide S-oxide + NADP+ + H2O (R07836, EC 1.14.13.-). Catalysed by monooxygenase: ethA (CKALI_04245).
- Thiobenzamide S-oxide => Thiobenzamide S,S-dioxide. Thiobenzamide S-oxide + NADPH + H+ + Oxygen <=> Thiobenzamide S,S-dioxide + NADP+ + H2O (R07837, EC 1.14.13.-). Catalysed by monooxygenase: ethA.

The pathway described above: Aminobenzoate degradation - Corynebacterium kalinowskii
KEGG pathway ckw00627
Class: Metabolism > Xenobiotics biodegradation and metabolism
